MapMan bin: RNA processing > organelle machinery > RNA modification > C-to-U RNA editing > PPR-type RNA editing factor activities > RNA editing factor (ECB2/VAC1)
Species: Spirodela polyrhiza
Database: MapMan bin assignment (PLAZA 5.0)
Identifier: 16.11.3.3.4.42
Parent bin: RNA processing > organelle machinery > RNA modification > C-to-U RNA editing > PPR-type RNA editing factor activities

Genes assigned to this bin (1):
- Spipo21G0008200
